A KEGG organism pathway
Organism: Bernardetia litoralis (Prokaryotes > Bacteria > Bacteroidota > Bernardetia)
Derived from the reference map by orthology, which does not show that the pathway is active here.

[Reactions]
* 1-Acyl-sn-glycerol 3-phosphate => Phosphatidate. Phosphatidate + CoA <=> 1-Acyl-sn-glycerol 3-phosphate + Acyl-CoA (R02241, EC 2.3.1.51). Catalysed by 1-acyl-sn-glycerol-3-phosphate acyltransferase: Fleli_1925, Fleli_4029, Fleli_4044.
* D-Glyceraldehyde <=> D-Glycerate. D-Glyceraldehyde + NAD+ + H2O <=> D-Glycerate + NADH + H+ (R01752, EC 1.2.1.3). Catalysed by aldehyde dehydrogenase (NAD+): Fleli_0897.
* Glycerol <=> D-Glyceraldehyde. Glycerol + NADP+ <=> D-Glyceraldehyde + NADPH + H+ (R01041, EC 1.1.1.2). Catalysed by alcohol dehydrogenase (NADP+): Fleli_0051.

Name of this pathway: Glycerolipid metabolism - Bernardetia litoralis
KEGG pathway fli00561
Class: Metabolism > Lipid metabolism
